Cyanoamino acid metabolism - Corynebacterium uterequi
KEGG pathway cut00460
Organism: Corynebacterium uterequi (Prokaryotes > Bacteria > Actinomycetota > Corynebacterium)
The steps and any description are KEGG's general ones. This genome's genes are matched to them by orthology.
Class: Metabolism > Metabolism of other amino acids

Reactions:
- L-Asparagine => L-Aspartate. L-Asparagine + H2O <=> L-Aspartate + Ammonia (R00485, EC 3.5.1.1). Catalysed by L-asparaginase: CUTER_07280.
- Dhurrin => (S)-4-Hydroxymandelonitrile. Dhurrin + H2O <=> (S)-4-Hydroxymandelonitrile + beta-D-Glucose (R10035, EC 3.2.1.21). Catalysed by beta-glucosidase: CUTER_01025, bglB (CUTER_02045).
- Glycine <=> L-Serine. 5,10-Methylenetetrahydrofolate + Glycine + H2O <=> Tetrahydrofolate + L-Serine (R00945, EC 2.1.2.1). Catalysed by glycine hydroxymethyltransferase: glyA (CUTER_03845).
- Prunasin => Mandelonitrile. Prunasin + H2O <=> Mandelonitrile + D-Glucose (R02558, EC 3.2.1.21). Catalysed by beta-glucosidase: CUTER_01025, bglB.
- Amygdalin => Prunasin. Prunasin + D-Glucose <=> Amygdalin + H2O (R02985, EC 3.2.1.21). Catalysed by beta-glucosidase: CUTER_01025, bglB.
- Lotaustralin => (2R)-2-Hydroxy-2-methylbutanenitrile. Lotaustralin + H2O <=> (2R)-2-Hydroxy-2-methylbutanenitrile + beta-D-Glucose (R10039, EC 3.2.1.21). Catalysed by beta-glucosidase: CUTER_01025, bglB.
- Linamarin => Acetone cyanohydrin. Linamarin + H2O <=> Acetone cyanohydrin + beta-D-Glucose (R10040, EC 3.2.1.21). Catalysed by beta-glucosidase: CUTER_01025, bglB.
